Organism: Adlercreutzia muris. Proteins placed by automatic annotation (unreviewed entries).

Sub-pathway: CO(2) and formate from oxalate
Step 1 of 2: formyl-CoA transferase (EC 2.8.3.16). Genes: frc (F8D48_09655, A0A7C8BTX4)
  formyl-CoA + oxalate = oxalyl-CoA + formate [RHEA:16545]

Pathway: oxalate degradation (metabolic intermediate degradation) in Adlercreutzia muris.
